D-ribose degradation in Geodermatophilus amargosae

Class: Carbohydrate metabolism. Proteins placed by automatic annotation (unreviewed entries).

Sub-pathway: D-ribose 5-phosphate from beta-D-ribopyranose
Step 2 of 2: ribokinase (EC 2.7.1.15). Genes: rbsK (SAMN05660657_01934, A0A1I6ZGS1)
  D-ribose + ATP = D-ribose 5-phosphate + ADP + H(+) [RHEA:13697]
